Organism: Capsella rubella
Source: PlantRegMap
Method: promoter motif matches that lie in conserved elements or pass the FunTFBS conservation filter

Targets with a functional binding site (FunTFBS) (2):
Carubv10028641m.g, Carubv10019256m.g

Targets with a motif in a conserved element (72):
Carubv10000544m.g Carubv10000655m.g Carubv10001510m.g Carubv10001615m.g Carubv10001963m.g Carubv10002426m.g Carubv10003426m.g Carubv10003578m.g Carubv10004015m.g Carubv10005000m.g Carubv10005020m.g Carubv10006567m.g Carubv10007153m.g Carubv10007694m.g Carubv10007711m.g Carubv10008556m.g Carubv10008878m.g Carubv10009357m.g Carubv10009466m.g Carubv10009505m.g Carubv10009862m.g Carubv10010339m.g Carubv10010379m.g Carubv10010943m.g Carubv10011107m.g
Carubv10011255m.g Carubv10011379m.g Carubv10011498m.g Carubv10012004m.g Carubv10012071m.g Carubv10012198m.g Carubv10012316m.g Carubv10013127m.g Carubv10013255m.g Carubv10014026m.g Carubv10014262m.g Carubv10015517m.g Carubv10015972m.g Carubv10016122m.g Carubv10016277m.g Carubv10016675m.g Carubv10017051m.g Carubv10017124m.g Carubv10017771m.g Carubv10017897m.g Carubv10018967m.g Carubv10019705m.g Carubv10019732m.g Carubv10019844m.g Carubv10020013m.g
Carubv10020997m.g Carubv10021063m.g Carubv10021101m.g Carubv10021480m.g Carubv10021483m.g Carubv10022235m.g Carubv10022399m.g Carubv10022679m.g Carubv10022731m.g Carubv10023551m.g Carubv10023558m.g Carubv10024930m.g Carubv10025233m.g Carubv10025861m.g Carubv10026276m.g Carubv10026391m.g Carubv10027195m.g Carubv10027609m.g Carubv10027696m.g Carubv10027999m.g Carubv10028643m.g Carubv10028673m.g

Regulon: Carubv10025387m.g targets
